One subsystem of EMBL GEMs Bacillus halmapalus DSM 8723, a genome-scale metabolic model of Bacillus halmapalus DSM 8723: 20 reactions and 22 genes.
The model file names no subsystems; reactions are grouped by the subsystem or pathway that their identifiers have in BiGG, VMH, KEGG or MetaCyc, so a group may be only a fragment of its pathway.

1. Aspartate carbamoyltransferase, EC 2.1.3.2
   L-Aspartate + Carbamoyl phosphate -> N-Carbamoyl-L-aspartate + H+ + Phosphate  (cytosol)
   Genes: WP_078380960.1

2. Dihydroorotase, EC 3.5.2.3
   (S)-Dihydroorotate + H2O <-> N-Carbamoyl-L-aspartate + H+  (cytosol)
   Genes: WP_078380959.1 or WP_078381118.1 or WP_078381764.1

3. CTP synthase (glutamine), EC 6.3.4.2
   ATP + L-Glutamine + H2O + UTP -> ADP + CTP + L-Glutamate + 2 H+ + Phosphate  (cytosol)
   Genes: WP_078378592.1

4. Dihydoorotic acid dehydrogenase (quinone8)
   (S)-Dihydroorotate + Ubiquinone-8 -> Orotate + Ubiquinol-8  (cytosol)
   Genes: WP_078379328.1

5. Orotate phosphoribosyltransferase, EC 2.4.2.10
   Orotidine 5'-phosphate + Diphosphate <-> Orotate + 5-Phospho-alpha-D-ribose 1-diphosphate  (cytosol)
   Genes: WP_078380953.1

6. Glutamine phosphoribosyldiphosphate amidotransferase, EC 2.4.2.14
   L-Glutamine + H2O + 5-Phospho-alpha-D-ribose 1-diphosphate -> L-Glutamate + Diphosphate + 5-Phospho-beta-D-ribosylamine  (cytosol)
   Genes: WP_078382294.1

7. Phosphoribosylglycinamide synthase, EC 6.3.4.13
   ATP + Glycine + 5-Phospho-beta-D-ribosylamine <-> ADP + N1-(5-Phospho-D-ribosyl)glycinamide + H+ + Phosphate  (cytosol)
   Genes: WP_078382290.1

8. Phosphoribosylglycinamide formyltransferase, EC 2.1.2.2
   10-Formyltetrahydrofolate + N1-(5-Phospho-D-ribosyl)glycinamide <-> N2-Formyl-N1-(5-phospho-D-ribosyl)glycinamide + H+ + 5,6,7,8-Tetrahydrofolate  (cytosol)
   Genes: WP_078382292.1

9. Phosphoribosylaminoimidazolecarboxamide formyltransferase, EC 2.1.2.3
   10-Formyltetrahydrofolate + 5-Amino-1-(5-Phospho-D-ribosyl)imidazole-4-carboxamide <-> 5-Formamido-1-(5-phospho-D-ribosyl)imidazole-4-carboxamide + 5,6,7,8-Tetrahydrofolate  (cytosol)
   Genes: WP_078382291.1

10. Dihydroorotic acid (menaquinone-8)
   (S)-Dihydroorotate + Menaquinone 8 -> Menaquinol 8 + Orotate  (cytosol)
   Genes: WP_078379328.1

11. Dihydoorotic acid dehydrogenase  irreversible, EC 1.3.99.11
   (S)-Dihydroorotate + O2 -> Hydrogen peroxide + Orotate  (cytosol)
   Genes: WP_078379328.1 or (WP_078380955.1 and WP_078380956.1)

12. Orotidine-5'-phosphate decarboxylase, EC 4.1.1.23
   H+ + Orotidine 5'-phosphate -> CO2 + UMP  (cytosol)
   Genes: WP_078380954.1

13. Phosphoribosylaminoimidazolesuccinocarboxamide synthase, EC 6.3.2.6
   5-amino-1-(5-phospho-D-ribosyl)imidazole-4-carboxylate + L-Aspartate + ATP -> (S)-2-[5-Amino-1-(5-phospho-D-ribosyl)imidazole-4-carboxamido]succinate + ADP + H+ + Phosphate  (cytosol)
   Genes: WP_078382864.1

14. Adenylosuccinate lyase, EC 4.3.2.2
   (S)-2-[5-Amino-1-(5-phospho-D-ribosyl)imidazole-4-carboxamido]succinate <-> 5-Amino-1-(5-Phospho-D-ribosyl)imidazole-4-carboxamide + Fumarate  (cytosol)
   Genes: WP_078382298.1

15. Adenylsuccinate lyase, EC 4.3.2.2
   N6-(1,2-Dicarboxyethyl)-AMP <-> AMP + Fumarate  (cytosol)
   Genes: WP_078382298.1

16. Adenylosuccinate synthase, EC 6.3.4.4
   L-Aspartate + GTP + IMP -> N6-(1,2-Dicarboxyethyl)-AMP + GDP + 2 H+ + Phosphate  (cytosol)
   Genes: WP_078378460.1

17. Guanylate kinase  GMPdATP, EC 2.7.4.8
   DATP + GMP <-> DADP + GDP  (cytosol)
   Genes: WP_078380948.1

18. GMP reductase, EC 1.7.1.7
   GMP + 2 H+ + NADPH -> IMP + NADP+ + Ammonium  (cytosol)
   Genes: WP_078378487.1

19. IMP dehydrogenase, EC 1.1.1.205
   H2O + IMP + NAD+ -> H+ + NADH + Xanthosine 5'-phosphate  (cytosol)
   Genes: WP_078378427.1 or WP_078381021.1

20. GMP synthase, EC 6.3.5.2
   ATP + L-Glutamine + H2O + Xanthosine 5'-phosphate -> AMP + L-Glutamate + GMP + 2 H+ + Diphosphate  (cytosol)
   Genes: WP_078382865.1

Subsystem: Purine and Pyrimidine Biosynthesis